Pathway: Exopolysaccharide biosynthesis - Acinetobacter seifertii
KEGG pathway asei00543
Organism: Acinetobacter seifertii (Prokaryotes > Bacteria > other Gammaproteobacteria > Acinetobacter)
The steps and any description are KEGG's general ones. This genome's genes are matched to them by orthology.
Class: Metabolism > Glycan biosynthesis and metabolism

## Genes
* pgaC (I8T81_06935): poly-beta-1,6 N-acetyl-D-glucosamine synthase [K11936; EC 2.4.1.-]
* pgaC (I8T81_14315): poly-beta-1,6 N-acetyl-D-glucosamine synthase [K11936; EC 2.4.1.-]
* pgaD (I8T81_06940): poly-beta-1,6-N-acetyl-D-glucosamine biosynthesis protein PgaD [K11937]
* cysE (I8T81_11270): serine O-acetyltransferase [K00640; EC 2.3.1.30]
* I8T81_11495: serine acetyltransferase [K00640; EC 2.3.1.30]
